Phosphatidylinositol signaling pathway in Falcunculus frontatus

Class: Signal transduction. Proteins placed by automatic annotation (unreviewed entries).

Member. Genes: Inpp4b (FALFRO_R07489, A0A7K6LAN9)
  1D-myo-inositol 3,4-bisphosphate + H2O = 1D-myo-inositol 3-phosphate + phosphate [RHEA:43388]
Member. Genes: Inpp4a (FALFRO_R04839, A0A7K6L4Y6)
  1D-myo-inositol 3,4-bisphosphate + H2O = 1D-myo-inositol 3-phosphate + phosphate [RHEA:43388]
  1D-myo-inositol 1,3,4-trisphosphate + H2O = 1D-myo-inositol 1,3-bisphosphate + phosphate [RHEA:43392]
